A KEGG organism pathway
Organism: Sinorhizobium prairiense (Prokaryotes > Bacteria > Alphaproteobacteria > Sinorhizobium)
Genes are placed on KEGG's reference pathway by orthology. The organism may not use every step.
Only part of this genome's gene assignments is listed here.

Reaction sequence 1 (genes listed for only part of it):
1. Ammonia => L-Glutamine. ATP + L-Glutamate + Ammonia <=> ADP + Orthophosphate + L-Glutamine (R00253, EC 6.3.1.2). Catalysed by glutamine synthetase: N0Q91_06440.
2. L-Glutamine => Carbamoyl phosphate. 2 ATP + L-Glutamine + HCO3- + H2O <=> 2 ADP + Orthophosphate + L-Glutamate + Carbamoyl phosphate (R00575, EC 6.3.5.5). Catalysed by carbamoyl-phosphate synthase large subunit: carB (N0Q91_09845); carbamoyl-phosphate synthase small subunit: carA (N0Q91_05805).
3. Carbamoyl phosphate => L-Citrulline. Reaction R01398.
4. L-Citrulline => N-(L-Arginino)succinate. Reaction R01954.
5. N-(L-Arginino)succinate => L-Arginine. N-(L-Arginino)succinate <=> Fumarate + L-Arginine (R01086, EC 4.3.2.1). Catalysed by argininosuccinate lyase: argH (N0Q91_04420).
6. L-Arginine => CO2 + Ammonia. Reaction R13308.

Further reactions:
N-Acetyl-L-glutamate => N-Acetyl-L-glutamate 5-phosphate. ATP + N-Acetyl-L-glutamate <=> ADP + N-Acetyl-L-glutamate 5-phosphate (R02649, EC 2.7.2.8). Catalysed by acetylglutamate kinase: argB (N0Q91_15740).
N-Acetyl-L-glutamate 5-phosphate => N-Acetyl-L-glutamate 5-semialdehyde. N-Acetyl-L-glutamate 5-semialdehyde + Orthophosphate + NADP+ <=> N-Acetyl-L-glutamate 5-phosphate + NADPH + H+ (R03443, EC 1.2.1.38). Catalysed by N-acetyl-gamma-glutamyl-phosphate reductase: argC (N0Q91_11750).
L-Arginine => L-Ornithine + Urea. L-Arginine + H2O <=> L-Ornithine + Urea (R00551, EC 3.5.3.1). Catalysed by arginase: rocF (N0Q91_19420), N0Q91_22640.
L-Glutamate <=> Ammonia. L-Glutamate + NADP+ + H2O <=> 2-Oxoglutarate + Ammonia + NADPH + H+ (R00248, EC 1.4.1.4). Catalysed by glutamate dehydrogenase (NADP+): gdhA (N0Q91_21770).
L-Glutamine => Ammonia. L-Glutamine + H2O <=> L-Glutamate + Ammonia (R00256, EC 3.5.1.2, 6.3.5.5). Catalysed by carbamoyl-phosphate synthase large subunit: carB; carbamoyl-phosphate synthase small subunit: carA; phosphoribosylformylglycinamidine synthase subunit PurQ / glutaminase: purQ (N0Q91_08650).
Urea => Ammonia + HCO3-. Urea + 2 H2O <=> HCO3- + 2 Ammonia (R13420, EC 3.5.1.5). Catalysed by urease subunit alpha: ureC (N0Q91_05105).
2-Oxoglutarate => L-Glutamate. L-Aspartate + 2-Oxoglutarate <=> Oxaloacetate + L-Glutamate (R00355, EC 2.6.1.1). Catalysed by aspartate aminotransferase: N0Q91_05785, N0Q91_18150.

The pathway described above: Arginine biosynthesis - Sinorhizobium prairiense
KEGG pathway spre00220
Class: Metabolism > Amino acid metabolism
